Acetyl-CoA biosynthesis in Desulfovibrio litoralis DSM 11393

Class: Metabolic intermediate biosynthesis. Proteins placed by automatic annotation (unreviewed entries).

Sub-pathway: acetyl-CoA from acetate
Step 1 of 2: acetate kinase (EC 2.7.2.1). Genes: ackA (SAMN02745728_00969, A0A1M7SL29)
  acetate + ATP = acetyl phosphate + ADP [RHEA:11352]
Step 2 of 2: phosphate acetyltransferase (EC 2.3.1.8). Genes: SAMN02745728_00970 (A0A1M7SL24)
  acetyl-CoA + phosphate = acetyl phosphate + CoA [RHEA:19521]
